Organism: Mus musculus
Source: Rat Genome Database disease ontology annotations
Evidence codes: ISO sequence orthology

Genes annotated directly (6):
- Eif2b4 (eukaryotic translation initiation factor 2B, subunit 4 delta): ISO from ClinVar PMID:15054402
- Eif2b5 (eukaryotic translation initiation factor 2B, subunit 5 epsilon): ISO from ClinVar PMID:11704758
- Arhgef6 (Rac/Cdc42 guanine nucleotide exchange factor 6): ISO from ClinVar PMID:25741868
- Eif2b3 (eukaryotic translation initiation factor 2B, subunit 3): ISO from ClinVar PMID:16807905
- Eif2b1 (eukaryotic translation initiation factor 2B, subunit alpha): ISO from OMIM; ISO from ClinVar PMID:11835386
- Eif2b2 (eukaryotic translation initiation factor 2B, subunit 2 beta): ISO from ClinVar PMID:21307862

Disease: leukoencephalopathy with vanishing white matter 1
A leukoencephalopathy with vanishing white matter that has material basis in homozygous or compound heterozygous mutation in the EIF2B1 gene on chromosome 12q24.
Identifier: DOID:0070374
Synonyms: EIF2B1-RELATED CONDITION; VWM1
Parent terms: is a leukoencephalopathy with vanishing white matter
